2770504.3 (emmamglass/ProbioticsAndWomensHealth): Biotin metabolism
Organism: Gulosibacter hominis
4 reactions and 5 genes.
The model file names no subsystems; reactions are grouped by the subsystem or pathway that their identifiers have in BiGG, VMH, KEGG or MetaCyc, so a group may be only a fragment of its pathway.
Gene identifiers with a prefix, such as mfol:DXT68_05950, appear to be sequence matches in KEGG and can belong to other species.

1. Biotin:CoA ligase (AMP-forming), EC 6.2.1.11, 6.3.4.10, 6.3.4.11
   BIOT + ATP => Biotinyl-5-AMP + PPi  (cytosol)
   Genes: mfol:DXT68_05950 or dga:DEGR_01000

2. Biotinyl-5'-AMP:apo-[carboxylase] ligase (AMP-forming), EC 6.3.4.10, 6.3.4.11, 6.3.4.15
   Apo-[carboxylase] + Biotinyl-5-AMP <=> AMP + 2 H+ + Holo-[carboxylase]  (cytosol)
   Genes: mfol:DXT68_05950 or dga:DEGR_01000

3. 7,8-Diaminononanoate:carbon-dioxide cyclo-ligase, EC 6.3.3.3
   7-8-Diaminononanoate + ATP + CO2 => Dethiobiotin + ADP + Phosphate + 3 H+  (cytosol)
   Genes: sgl:SG1466

4. Pimelyl-[Acyl-Carrier Protein] Methyl Ester Hydrolase, EC 3.1.1.85
   O-[S-(6-methoxycarbonylhexanoyl)pantetheine-4'-phosphoryl]-L-serine(1-) residue + H2O <=> 7-Hydroxy-7-oxoheptanoyl-[acyl-carrier protein] + Methanol  (cytosol)
   Genes: fna:OOM_1499 or lhk:LHK_03115